Multi-process regulation > phosphatidylinositol and inositol phosphate system > degradation > SAC phosphoinositide phosphatase activities > SAC-group-III phosphoinositide phosphatase
Cucumis sativus L., MapMan bin assignment (PLAZA 5.0)

Identifier: 27.5.2.7.3
Parent bin: Multi-process regulation > phosphatidylinositol and inositol phosphate system > degradation > SAC phosphoinositide phosphatase activities

Genes assigned to this bin (1):
- CsaV3_4G032510
